Pathway: Biosynthesis of various plant secondary metabolites - Akkermansia glycaniphila
KEGG pathway agl00999
Organism: Akkermansia glycaniphila (Prokaryotes > Bacteria > Verrucomicrobiota > Akkermansia)
The steps and any description are KEGG's general ones. This genome's genes are matched to them by orthology.
Class: Metabolism > Biosynthesis of other secondary metabolites

[Reactions]
L-Methionine => S-Adenosyl-L-methionine. Orthophosphate + Diphosphate + S-Adenosyl-L-methionine <=> ATP + L-Methionine + H2O (R00177, EC 2.5.1.6). Catalysed by S-adenosylmethionine synthetase: PYTT_1051.
cis-beta-D-Glucosyl-2-hydroxycinnamate => cis-2-Hydroxycinnamate. cis-beta-D-Glucosyl-2-hydroxycinnamate + H2O <=> cis-2-Hydroxycinnamate + D-Glucose (R04998, EC 3.2.1.21). Catalysed by beta-glucosidase: PYTT_2056, PYTT_1900.
